Organism: Pan paniscus
Source: Rat Genome Database Pathway Ontology annotations
Evidence codes: ISO sequence orthology

Genes annotated directly (1):
- CYP4A22 (cytochrome P450 family 4 subfamily A member 22): ISO PMID:12857783

Pathway: cytochrome P450 monooxygenase mediated pathway of arachidonic acid metabolism
Cytochrome P450 monooxygenase pathway is one the three major routes of arachidonic acid oxygenation.
Identifier: PW:0000463
Parent terms: is a arachidonic acid metabolic pathway
